Organism: Oryza brachyantha
Source: MapMan bin assignment (PLAZA 5.0)

Genes assigned to this bin (3):
- LOC102716350 (protein DETOXIFICATION 42-like)
- LOC102705239 (protein DETOXIFICATION 42-like)
- LOC102704018 (protein DETOXIFICATION 42-like)

MapMan bin: Nutrient uptake > metal homeostasis > iron > long-distance iron transport > ferric-citrate complex transporter (FRD)
Identifier: 25.4.2.5.1
Parent bin: Nutrient uptake > metal homeostasis > iron > long-distance iron transport
